Phosphatidylinositol signaling pathway in Anopheles epiroticus

Class: Signal transduction. Proteins placed by automatic annotation (unreviewed entries).

Other members. Genes: AEPI010380 (A0A182PTU4)
